Biosynthesis of various plant secondary metabolites - Leadbettera azotonutricia
KEGG pathway taz00999
Organism: Leadbettera azotonutricia (Prokaryotes > Bacteria > Spirochaetota > Leadbettera)
Projected from a reference pathway through KEGG orthologs, so not all of it need apply to this organism.
Class: Metabolism > Biosynthesis of other secondary metabolites

[Reactions]
* L-Methionine => S-Adenosyl-L-methionine. Orthophosphate + Diphosphate + S-Adenosyl-L-methionine <=> ATP + L-Methionine + H2O (R00177, EC 2.5.1.6). Catalysed by S-adenosylmethionine synthetase: metK_2 (TREAZ_1726), metK_1 (TREAZ_2180).
* cis-beta-D-Glucosyl-2-hydroxycinnamate => cis-2-Hydroxycinnamate. cis-beta-D-Glucosyl-2-hydroxycinnamate + H2O <=> cis-2-Hydroxycinnamate + D-Glucose (R04998, EC 3.2.1.21). Catalysed by beta-glucosidase: TREAZ_2383, TREAZ_2992; beta-glucosidase: TREAZ_2128.
* 3-Dehydroshikimate => 3,5-Dehydroshikimate. 3-Dehydroshikimate + NADP+ <=> 3,5-Dehydroshikimate + NADPH + H+ (R12885, EC 1.1.1.25). Catalysed by 3-dehydroquinate dehydratase / shikimate dehydrogenase: TREAZ_3158.
